KDO(2)-lipid A biosynthesis in Salipiger marinus

Class: Glycolipid biosynthesis. Proteins placed by automatic annotation (unreviewed entries).

Other members. Genes: acpP (SAMN04487993_101984, A0A1G8RD58)
